EMBL GEMs Mycoplasma hyorhinis SK76: Cell Envelope Biosynthesis
Organism: Mycoplasma hyorhinis SK76
13 reactions.
The model file names no subsystems; reactions are grouped by the subsystem or pathway that their identifiers have in BiGG, VMH, KEGG or MetaCyc, so a group may be only a fragment of its pathway.

1. Acyl-[acyl-carrier-protein] synthetase (n-C14:0) (AACPS1), EC 6.2.1.20
   Acyl carrier protein + ATP + Tetradecanoate (n-C14:0) → AMP + Myristoyl-ACP (n-C14:0ACP) + Diphosphate  (cytosol)

2. Acyl-[acyl-carrier-protein] synthetase  (n-C18:1) (AACPS5)
   Acyl carrier protein + ATP + Octadecenoate (n-C18:1) → AMP + Cis-octadec-11-enoyl-[acyl-carrier protein] (n-C18:1) + Diphosphate  (cytosol)

3. Acyl-[acyl-carrier-protein] synthetase  (n-C18:0) (AACPS6), EC 6.2.1.20
   Acyl carrier protein + ATP + Octadecanoate (n-C18:0) → AMP + Octadecanoyl-ACP (n-C18:0ACP) + Diphosphate  (cytosol)

4. Acyl-[acyl-carrier-protein] synthetase  (n-C12:0) (AACPS7), EC 6.2.1.
   Acyl carrier protein + ATP + Dodecanoate (n-C12:0) → AMP + Dodecanoyl-ACP (n-C12:0ACP) + Diphosphate  (cytosol)

5. Fatty-acid-CoA thioesterase (hexadecanoate) (FACOAE160), EC 3.1.2.22
   H2O + Palmitoyl-CoA (n-C16:0CoA) → CoA + H+ + Hexadecanoate (n-C16:0)  (cytosol)

6. Acyl-[acyl-carrier-protein] synthetase  (n-C16:0) (AACPS3), EC 6.2.1.20
   Acyl carrier protein + ATP + Hexadecanoate (n-C16:0) → AMP + Palmitoyl-ACP (n-C16:0ACP) + Diphosphate  (cytosol)

7. Fatty-acid-CoA ligase (tetradecenoate transport via vectoral Co-A coupling) (FACOAL141t2pp)
   ATP [cytosol] + CoA [cytosol] + H+ [periplasm] + Tetradecenoate (n-C14:1) [periplasm] → AMP [cytosol] + H+ [cytosol] + Diphosphate [cytosol] + Tetradecenoyl-CoA (n-C14:1CoA) [cytosol]

8. Fatty-acid-CoA thioesterase (tetradecenoate) (FACOAE141)
   H2O + Tetradecenoyl-CoA (n-C14:1CoA) → CoA + H+ + Tetradecenoate (n-C14:1)  (cytosol)

9. Fatty-acid-CoA ligase (hexadecenoate transport via vectoral Co-A coupling) (FACOAL161t2pp)
   ATP [cytosol] + CoA [cytosol] + H+ [periplasm] + Hexadecenoate (n-C16:1) [periplasm] → AMP [cytosol] + H+ [cytosol] + Hexadecenoyl-CoA (n-C16:1CoA) [cytosol] + Diphosphate [cytosol]

10. Fatty-acid-CoA thioesterase (hexadecenoate) (FACOAE161)
   H2O + Hexadecenoyl-CoA (n-C16:1CoA) → CoA + H+ + Hexadecenoate (n-C16:1)  (cytosol)

11. Acyl-[acyl-carrier-protein] synthetase  (n-C16:1) (AACPS4)
   Acyl carrier protein + ATP + Hexadecenoate (n-C16:1) → AMP + Cis-hexadec-9-enoyl-[acyl-carrier protein] (n-C16:1) + Diphosphate  (cytosol)

12. Glutamine-fructose-6-phosphate transaminase (GF6PTA), EC 2.6.1.16
   D-Fructose 6-phosphate + L-Glutamine → D-Glucosamine 6-phosphate + L-Glutamate  (cytosol)

13. PBP substrate translocator (UAAGMDt)
   Undecaprenyl-diphospho-N-acetylmuramoyl-(N-acetylglucosamine)-L-ala-D-glu-meso-2,6-diaminopimeloyl-D-ala-D-ala [cytosol] ⇌ Undecaprenyl-diphospho-N-acetylmuramoyl-(N-acetylglucosamine)-L-ala-D-glu-meso-2,6-diaminopimeloyl-D-ala-D-ala [extracellular space]